Pentose phosphate pathway in Drechslerella stenobrocha 248

Class: Carbohydrate degradation. Proteins placed by automatic annotation (unreviewed entries).

Sub-pathway: D-ribose 5-phosphate from D-ribulose 5-phosphate (non-oxidative stage)
Step 1 of 1: ribose-5-phosphate isomerase (EC 5.3.1.6). Genes: DRE_00883 (W7HQS9), DRE_06465 (W7HXI3)
  aldehydo-D-ribose 5-phosphate = D-ribulose 5-phosphate [RHEA:14657]

Sub-pathway: D-ribulose 5-phosphate from D-glucose 6-phosphate (oxidative stage)
Step 1 of 3: glucose-6-phosphate dehydrogenase (NADP(+)) (EC 1.1.1.49); glucose-6-phosphate dehydrogenase [NAD(P)(+)] (EC 1.1.1.363). Genes: DRE_06078 (W7I858)
  D-glucose 6-phosphate + NADP(+) = 6-phospho-D-glucono-1,5-lactone + NADPH + H(+) [RHEA:15841]

Sub-pathway: D-xylulose 5-phosphate from D-ribulose 5-phosphate (non-oxidative stage)
Step 1 of 1: ribulose-phosphate 3-epimerase (EC 5.1.3.1). Genes: DRE_04504 (W7I230)
  D-ribulose 5-phosphate = D-xylulose 5-phosphate [RHEA:13677]
